Organism: Thioclava indica. Proteins placed by automatic annotation (unreviewed entries).

Other members. Genes: DT23_10290 (A0A074JZ17)

Pathway: osmoregulated periplasmic glucan (OPG) biosynthesis (glycan metabolism) in Thioclava indica.
